Organism: Capsella grandiflora
Source: PlantRegMap
Method: promoter motif matches that lie in conserved elements or pass the FunTFBS conservation filter

Targets with a functional binding site (FunTFBS) (29):
Cagra.0154s0011, Cagra.0263s0003, Cagra.0430s0045, Cagra.0562s0049, Cagra.0578s0050, Cagra.0622s0004, Cagra.0698s0003, Cagra.1415s0008, Cagra.1561s0015, Cagra.1891s0022, Cagra.2179s0025, Cagra.2197s0042, Cagra.2261s0013, Cagra.2374s0053, Cagra.2552s0007, Cagra.2637s0021, Cagra.2913s0006, Cagra.3527s0037, Cagra.3527s0047, Cagra.4153s0006, Cagra.4190s0002, Cagra.4190s0003, Cagra.4205s0013, Cagra.4205s0014, Cagra.5588s0001,
Cagra.6500s0001, Cagra.6943s0005, Cagra.9217s0024, Cagra.9568s0007

Targets with a motif in a conserved element (131):
Cagra.0027s0015 Cagra.0053s0014 Cagra.0056s0005 Cagra.0086s0028 Cagra.0096s0018 Cagra.0202s0010 Cagra.0202s0028 Cagra.0228s0040 Cagra.0228s0070 Cagra.0248s0085 Cagra.0257s0002 Cagra.0268s0013 Cagra.0380s0051 Cagra.0389s0006 Cagra.0402s0031 Cagra.0448s0012 Cagra.0456s0002 Cagra.0487s0020 Cagra.0503s0002 Cagra.0537s0024 Cagra.0568s0044 Cagra.0568s0048 Cagra.0568s0134 Cagra.0568s0212 Cagra.0612s0072
Cagra.0635s0029 Cagra.0683s0003 Cagra.0686s0009 Cagra.0716s0069 Cagra.0769s0019 Cagra.0769s0020 Cagra.0876s0023 Cagra.0891s0010 Cagra.0891s0018 Cagra.0891s0019 Cagra.0891s0053 Cagra.0993s0089 Cagra.0993s0103 Cagra.1013s0056 Cagra.1022s0003 Cagra.10427s0027 Cagra.10445s0008 Cagra.10510s0010 Cagra.1062s0018 Cagra.1062s0051 Cagra.10840s0002 Cagra.10840s0003 Cagra.1220s0004 Cagra.1225s0090 Cagra.1226s0090
Cagra.12562s0005 Cagra.1261s0004 Cagra.1360s0007 Cagra.1361s0026 Cagra.1365s0058 Cagra.1378s0008 Cagra.14151s0004 Cagra.1433s0006 Cagra.15036s0046 Cagra.1517s0004 Cagra.1562s0018 Cagra.1582s0014 Cagra.16136s0001 Cagra.1629s0002 Cagra.1629s0059 Cagra.1671s0233 Cagra.1671s0292 Cagra.1695s0011 Cagra.1725s0110 Cagra.1822s0027 Cagra.1822s0055 Cagra.1954s0020 Cagra.1961s0032 Cagra.1981s0013 Cagra.21650s0001
Cagra.2197s0031 Cagra.2235s0003 Cagra.2235s0008 Cagra.2248s0025 Cagra.2350s0039 Cagra.2350s0059 Cagra.23565s0011 Cagra.24049s0003 Cagra.2420s0012 Cagra.2460s0047 Cagra.2460s0048 Cagra.2515s0048 Cagra.2515s0049 Cagra.2793s0009 Cagra.2913s0007 Cagra.3181s0021 Cagra.3271s0004 Cagra.3285s0004 Cagra.3356s0012 Cagra.3364s0016 Cagra.3474s0007 Cagra.3501s0021 Cagra.3517s0027 Cagra.3519s0014 Cagra.3527s0032
Cagra.3696s0016 Cagra.3782s0002 Cagra.3888s0001 Cagra.4082s0011 Cagra.4137s0002 Cagra.4214s0003 Cagra.4214s0004 Cagra.4290s0008 Cagra.4395s0047 Cagra.4395s0109 Cagra.4395s0146 Cagra.4396s0069 Cagra.4396s0077 Cagra.4399s0013 Cagra.4849s0009 Cagra.5641s0057 Cagra.5641s0058 Cagra.6133s0015 Cagra.6357s0004 Cagra.6594s0021 Cagra.6594s0022 Cagra.6622s0014 Cagra.6942s0012 Cagra.6942s0013 Cagra.6942s0028
Cagra.7035s0004 Cagra.7942s0001 Cagra.7999s0005 Cagra.8024s0005 Cagra.8407s0001 Cagra.8452s0003

Regulon: Cagra.1655s0043 targets
